One subsystem of EMBL GEMs Mycobacterium rutilum DSM 45405, a genome-scale metabolic model of Mycobacterium rutilum DSM 45405: 14 reactions and 16 genes.
The model file names no subsystems; reactions are grouped by the subsystem or pathway that their identifiers have in BiGG, VMH, KEGG or MetaCyc, so a group may be only a fragment of its pathway.

- H+ + 2 Pyruvate -> (S)-2-Acetolactate + CO2 in the cytosol. Acetolactate synthase (EC 2.2.1.6), encoded by WP_083407354.1 or (WP_083405479.1 and WP_083409547.1) or (WP_083407354.1 and WP_083409547.1) or (WP_083409547.1 and WP_083409548.1) or (WP_083409547.1 and WP_083410102.1).
- (R)-2,3-Dihydroxy-3-methylbutanoate -> 3-Methyl-2-oxobutanoate + H2O in the cytosol. Dihydroxy-acid dehydratase (2,3-dihydroxy-3-methylbutanoate) (EC 4.2.1.9), encoded by WP_083406181.1 or WP_083407724.1.
- 3-Methyl-2-oxobutanoate + Acetyl-CoA + H2O -> 3-Carboxy-3-hydroxy-4-methylpentanoate + CoA + H+ in the cytosol. 2-isopropylmalate synthase (EC 2.3.3.13), encoded by WP_083406870.1.
- 2-Isopropylmaleate + H2O <-> 3-Carboxy-3-hydroxy-4-methylpentanoate in the cytosol. 2-isopropylmalate hydratase (EC 4.2.1.33), encoded by WP_083409525.1 and WP_083409526.1.
- 2-Oxoglutarate + L-Valine <-> 3-Methyl-2-oxobutanoate + L-Glutamate in the cytosol. Valine transaminase (EC 2.6.1.6), encoded by WP_083408353.1.
- 2-Oxoglutarate + L-Isoleucine <-> (S)-3-Methyl-2-oxopentanoate + L-Glutamate in the cytosol. Isoleucine transaminase (EC 2.6.1.42), encoded by WP_083408353.1.
- 2-Oxoglutarate + L-Leucine <-> 4-Methyl-2-oxopentanoate + L-Glutamate in the cytosol. Leucine transaminase (EC 2.6.1.67), encoded by WP_083408353.1.
- 3-Carboxy-2-hydroxy-4-methylpentanoate + NAD+ -> 3-Carboxy-4-methyl-2-oxopentanoate + H+ + NADH in the cytosol. 3-isopropylmalate dehydrogenase (EC 1.1.1.85), encoded by WP_083409531.1.
- 3-Carboxy-4-methyl-2-oxopentanoate + H+ -> 4-Methyl-2-oxopentanoate + CO2 in the cytosol. 2-Oxo-4-methyl-3-carboxypentanoate decarboxylation (EC 1.1.1.85), spontaneous (no gene).
- 3-Carboxy-2-hydroxy-4-methylpentanoate <-> 2-Isopropylmaleate + H2O in the cytosol. 3-isopropylmalate dehydratase (EC 4.2.1.33), encoded by WP_083409525.1 and WP_083409526.1.
- L-Threonine -> 2-Oxobutanoate + Ammonium in the cytosol. L-threonine deaminase (EC 4.3.1.19), encoded by WP_083406422.1 or WP_083408964.1 or WP_083410683.1.
- 2-Oxobutanoate + H+ + Pyruvate -> (S)-2-Aceto-2-hydroxybutanoate + CO2 in the cytosol. 2-aceto-2-hydroxybutanoate synthase (EC 2.2.1.6), encoded by WP_083407354.1.
- (S)-2-Aceto-2-hydroxybutanoate + H+ + NADPH <-> (R)-2,3-Dihydroxy-3-methylpentanoate + NADP+ in the cytosol. Ketol-acid reductoisomerase (2-Acetolactate) (EC 1.1.1.86), encoded by WP_083409546.1.
- (R)-2,3-Dihydroxy-3-methylpentanoate -> (S)-3-Methyl-2-oxopentanoate + H2O in the cytosol. Dihydroxy-acid dehydratase (2,3-dihydroxy-3-methylpentanoate) (EC 4.2.1.9), encoded by WP_083407724.1.

Genes: WP_083407354.1, WP_083405479.1, WP_083409547.1, WP_083409548.1, WP_083410102.1, WP_083406181.1, WP_083407724.1, WP_083408353.1, WP_083409531.1, WP_083409525.1, WP_083409526.1, WP_083406870.1, WP_083409546.1, WP_083406422.1, WP_083408964.1, WP_083410683.1

Subsystem: Valine, leucine, and isoleucine metabolism